Organism: Ancylomarina salipaludis. Proteins placed by automatic annotation (unreviewed entries).

Sub-pathway: 7,8-diaminononanoate from 8-amino-7-oxononanoate (SAM route)
Step 1 of 1: adenosylmethionine--8-amino-7-oxononanoate transaminase (EC 2.6.1.62). Genes: bioA (EO244_05705, A0A4V1N095)
  (8S)-8-amino-7-oxononanoate + S-adenosyl-L-methionine = S-adenosyl-4-methylsulfanyl-2-oxobutanoate + (7R,8S)-7,8-diammoniononanoate [RHEA:16861]

Sub-pathway: biotin from 7,8-diaminononanoate
Step 1 of 2: dethiobiotin synthase (EC 6.3.3.3). Genes: bioD (EO244_05685, A0A4Q1JMJ5)
  (7R,8S)-7,8-diammoniononanoate + CO2 + ATP = (4R,5S)-dethiobiotin + ADP + phosphate + 3 H(+) [RHEA:15805]
  (7R,8S)-8-amino-7-(carboxyamino)nonanoate + ATP = (4R,5S)-dethiobiotin + ADP + phosphate + H(+) [RHEA:63684]
Step 2 of 2: biotin synthase (EC 2.8.1.6). Genes: bioB (EO244_04060, A0A4Q1JR73)
  (4R,5S)-dethiobiotin + (sulfur carrier)-SH + 2 reduced [2Fe-2S]-[ferredoxin] + 2 S-adenosyl-L-methionine = (sulfur carrier)-H + biotin + 2 5'-deoxyadenosine + 2 L-methionine + 2 oxidized [2Fe-2S]-[ferredoxin] [RHEA:22060]

Not placed at a step:
Member: malonyl-[acyl-carrier protein] O-methyltransferase (EC 2.1.1.197). Genes: bioC (EO244_05690, A0A4Q1JMI2)
  malonyl-[ACP] + S-adenosyl-L-methionine = malonyl-[ACP] methyl ester + S-adenosyl-L-homocysteine [RHEA:17105]

Pathway: biotin biosynthesis (cofactor biosynthesis) in Ancylomarina salipaludis.
